Pathway: Glycerophospholipid metabolism - Acinetobacter lanii
KEGG pathway alj00564
Organism: Acinetobacter lanii (Prokaryotes > Bacteria > other Gammaproteobacteria > Acinetobacter)
Derived from the reference map by orthology, which does not show that the pathway is active here.
Class: Metabolism > Lipid metabolism

[Phosphatidylethanolamine (PE) biosynthesis, PA => PS => PE (module M00093, complete in this genome)]
1) Phosphatidate => CDP-diacylglycerol. CTP + Phosphatidate <=> Diphosphate + CDP-diacylglycerol (R01799, EC 2.7.7.41). Catalysed by phosphatidate cytidylyltransferase: G8D99_07070, G8D99_09045.
2) CDP-diacylglycerol => Phosphatidylserine. CDP-diacylglycerol + L-Serine <=> CMP + Phosphatidylserine (R01800, EC 2.7.8.8). Catalysed by CDP-diacylglycerol---serine O-phosphatidyltransferase: pssA (G8D99_02195).
3) Phosphatidylserine => Phosphatidylethanolamine. Phosphatidylserine <=> Phosphatidylethanolamine + CO2 (R02055, EC 4.1.1.65). Catalysed by phosphatidylserine decarboxylase: psd (G8D99_00485).

[Further reactions]
sn-Glycero-3-phosphocholine => sn-Glycerol 3-phosphate + Choline. sn-Glycero-3-phosphocholine + H2O <=> Choline + sn-Glycerol 3-phosphate (R01030, EC 3.1.4.46). Catalysed by glycerophosphoryl diester phosphodiesterase: G8D99_02740, G8D99_04250.
sn-Glycerol 3-phosphate <=> Glycerone phosphate. sn-Glycerol 3-phosphate + NAD+ <=> Glycerone phosphate + NADH + H+ (R00842, EC 1.1.1.94). Catalysed by glycerol-3-phosphate dehydrogenase (NAD(P)+): G8D99_05395.
sn-Glycerol 3-phosphate <=> Glycerone phosphate. sn-Glycerol 3-phosphate + NADP+ <=> Glycerone phosphate + NADPH + H+ (R00844, EC 1.1.1.94). Catalysed by glycerol-3-phosphate dehydrogenase (NAD(P)+): G8D99_05395.
sn-Glycerol 3-phosphate => 1-Acyl-sn-glycerol 3-phosphate. sn-Glycerol 3-phosphate + Acyl-CoA <=> 1-Acyl-sn-glycerol 3-phosphate + CoA (R00851, EC 2.3.1.15). Catalysed by glycerol-3-phosphate O-acyltransferase: plsB (G8D99_01805), plsB (G8D99_08680).
Ethanolamine <=> Acetaldehyde. Ethanolamine <=> Acetaldehyde + Ammonia (R00749, EC 4.3.1.7). Catalysed by ethanolamine ammonia-lyase large subunit: G8D99_06690; ethanolamine ammonia-lyase small subunit: G8D99_06685.
sn-Glycero-3-phosphoethanolamine => Ethanolamine + sn-Glycerol 3-phosphate. sn-Glycero-3-phosphoethanolamine + H2O <=> Ethanolamine + sn-Glycerol 3-phosphate (R01470, EC 3.1.4.46). Catalysed by glycerophosphoryl diester phosphodiesterase: G8D99_02740, G8D99_04250.
CDP-diacylglycerol => Phosphatidylglycerophosphate. CDP-diacylglycerol + sn-Glycerol 3-phosphate <=> CMP + Phosphatidylglycerophosphate (R01801, EC 2.7.8.5). Catalysed by CDP-diacylglycerol---glycerol-3-phosphate 3-phosphatidyltransferase: pgsA (G8D99_14015).
Phosphatidylglycerol => Cardiolipin. Phosphatidylglycerol + Phosphatidylethanolamine <=> Cardiolipin + Ethanolamine (R11062, EC 2.7.8.-). Catalysed by cardiolipin synthase C: family.

[Other genes on the map]
G8D99_08755: phospholipase
G8D99_00420: phosphatidylglycerophosphatase
G8D99_07680: phospholipase

[Modules complete in this genome]
Phosphatidylethanolamine (PE) biosynthesis, PA => PS => PE (M00093)
